Cell cycle organisation > DNA replication > maturation > ribonuclease H2 complex > subunit C
Musa acuminata, MapMan bin assignment (PLAZA 5.0)

Identifier: 13.2.4.1.3
Parent bin: Cell cycle organisation > DNA replication > maturation > ribonuclease H2 complex

Genes assigned to this bin (1):
- Ma11_g24020
